A KEGG organism pathway
Organism: Polaribacter huanghezhanensis (Prokaryotes > Bacteria > Bacteroidota > Polaribacter)
Genes are placed on KEGG's reference pathway by orthology. The organism may not use every step.

[Reactions]
* ADP-glucose => Amylose. ADP-glucose + Amylose <=> ADP + Amylose (R02421, EC 2.4.1.21). Catalysed by starch synthase: glgA (KCTC32516_00746).
* D-Glucose 1-phosphate <=> D-Glucose 6-phosphate (R08639, EC 5.4.2.2). Catalysed by phosphoglucomutase: pgcA (KCTC32516_02372).
* D-Glucose 6-phosphate <=> D-Fructose 6-phosphate (R00771, EC 5.3.1.9). Catalysed by glucose-6-phosphate isomerase: pgi (KCTC32516_00511).

Name of this pathway: Starch and sucrose metabolism - Polaribacter huanghezhanensis
KEGG pathway phg00500
Class: Metabolism > Carbohydrate metabolism
